One subsystem of AGORA2 Paeniclostridium sordellii AM370, a genome-scale metabolic model of Paeniclostridium sordellii AM370, version 2.01: 18 reactions and 7 genes.
Reactions are grouped by the subsystem they have in other AGORA2 strains.

reaction | equation | compartment | EC | gene rule | PMID
Hydrolysis of L-alanyl-L-aspartate | L-alanyl-L-aspartate + Water ⇌ L-alanine + L-aspartate | cytoplasm | 3.4.11.23 | Paeniclostridium_sordellii_AM370__.RAST.CDS.80 or Paeniclostridium_sordellii_AM370__.RAST.CDS.1219 or Paeniclostridium_sordellii_AM370__.RAST.CDS.2136 or Paeniclostridium_sordellii_AM370__.RAST.CDS.672 or Paeniclostridium_sordellii_AM370__.RAST.CDS.2812 or Paeniclostridium_sordellii_AM370__.RAST.CDS.3099 or Paeniclostridium_sordellii_AM370__.RAST.CDS.1856 | -
Hydrolysis of L-alanyl-L-glutamine | L-alanyl-L-glutamine + Water ⇌ L-alanine + L-glutamine | cytoplasm | 3.4.11.23 | Paeniclostridium_sordellii_AM370__.RAST.CDS.80 or Paeniclostridium_sordellii_AM370__.RAST.CDS.1219 or Paeniclostridium_sordellii_AM370__.RAST.CDS.2812 or Paeniclostridium_sordellii_AM370__.RAST.CDS.672 or Paeniclostridium_sordellii_AM370__.RAST.CDS.2136 or Paeniclostridium_sordellii_AM370__.RAST.CDS.3099 or Paeniclostridium_sordellii_AM370__.RAST.CDS.1856 | -
Hydrolysis of L-alanyl-L-glutamate | L-alanyl-L-glutamate + Water ⇌ L-alanine + L-glutamate | cytoplasm | 3.4.11.23 | Paeniclostridium_sordellii_AM370__.RAST.CDS.1219 or Paeniclostridium_sordellii_AM370__.RAST.CDS.80 or Paeniclostridium_sordellii_AM370__.RAST.CDS.2136 or Paeniclostridium_sordellii_AM370__.RAST.CDS.672 or Paeniclostridium_sordellii_AM370__.RAST.CDS.2812 or Paeniclostridium_sordellii_AM370__.RAST.CDS.3099 or Paeniclostridium_sordellii_AM370__.RAST.CDS.1856 | -
Hydrolysis of L-alanylglycine | L-alanylglycine + Water ⇌ L-alanine + Glycine | cytoplasm | 3.4.11.23 | Paeniclostridium_sordellii_AM370__.RAST.CDS.80 or Paeniclostridium_sordellii_AM370__.RAST.CDS.1219 or Paeniclostridium_sordellii_AM370__.RAST.CDS.2812 or Paeniclostridium_sordellii_AM370__.RAST.CDS.2136 or Paeniclostridium_sordellii_AM370__.RAST.CDS.672 or Paeniclostridium_sordellii_AM370__.RAST.CDS.3099 or Paeniclostridium_sordellii_AM370__.RAST.CDS.1856 | -
Hydrolysis of L-alanyl-L-histidine | L-alanyl-L-histidine + Water ⇌ L-alanine + L-histidine | cytoplasm | 3.4.11.23 | Paeniclostridium_sordellii_AM370__.RAST.CDS.80 or Paeniclostridium_sordellii_AM370__.RAST.CDS.1219 or Paeniclostridium_sordellii_AM370__.RAST.CDS.672 or Paeniclostridium_sordellii_AM370__.RAST.CDS.2136 or Paeniclostridium_sordellii_AM370__.RAST.CDS.2812 or Paeniclostridium_sordellii_AM370__.RAST.CDS.3099 or Paeniclostridium_sordellii_AM370__.RAST.CDS.1856 | -
Hydrolysis of L-alanyl-L-leucine | L-alanyl-L-leucine + Water ⇌ L-alanine + L-leucine | cytoplasm | 3.4.11.23 | Paeniclostridium_sordellii_AM370__.RAST.CDS.1219 or Paeniclostridium_sordellii_AM370__.RAST.CDS.80 or Paeniclostridium_sordellii_AM370__.RAST.CDS.2136 or Paeniclostridium_sordellii_AM370__.RAST.CDS.672 or Paeniclostridium_sordellii_AM370__.RAST.CDS.2812 or Paeniclostridium_sordellii_AM370__.RAST.CDS.3099 or Paeniclostridium_sordellii_AM370__.RAST.CDS.1856 | -
Hydrolysis of L-alanyl-L-threonine | L-alanyl-L-threonine + Water ⇌ L-alanine + L-threonine | cytoplasm | 3.4.11.23 | Paeniclostridium_sordellii_AM370__.RAST.CDS.80 or Paeniclostridium_sordellii_AM370__.RAST.CDS.1219 or Paeniclostridium_sordellii_AM370__.RAST.CDS.2812 or Paeniclostridium_sordellii_AM370__.RAST.CDS.672 or Paeniclostridium_sordellii_AM370__.RAST.CDS.2136 or Paeniclostridium_sordellii_AM370__.RAST.CDS.3099 or Paeniclostridium_sordellii_AM370__.RAST.CDS.1856 | -
Hydrolysis of L-methionyl-L-alanine | Water + L-methionyl-L-alanine ⇌ L-alanine + L-methionine | cytoplasm | 3.4.11.23 | Paeniclostridium_sordellii_AM370__.RAST.CDS.80 or Paeniclostridium_sordellii_AM370__.RAST.CDS.1219 or Paeniclostridium_sordellii_AM370__.RAST.CDS.672 or Paeniclostridium_sordellii_AM370__.RAST.CDS.2136 or Paeniclostridium_sordellii_AM370__.RAST.CDS.2812 or Paeniclostridium_sordellii_AM370__.RAST.CDS.3099 or Paeniclostridium_sordellii_AM370__.RAST.CDS.1856 | -
Hydrolysis of Glycyl-L-methionine | Glycyl-L-methionine + Water ⇌ Glycine + L-methionine | cytoplasm | 3.4.11.23 | Paeniclostridium_sordellii_AM370__.RAST.CDS.80 or Paeniclostridium_sordellii_AM370__.RAST.CDS.1219 or Paeniclostridium_sordellii_AM370__.RAST.CDS.2812 or Paeniclostridium_sordellii_AM370__.RAST.CDS.672 or Paeniclostridium_sordellii_AM370__.RAST.CDS.2136 or Paeniclostridium_sordellii_AM370__.RAST.CDS.3099 or Paeniclostridium_sordellii_AM370__.RAST.CDS.1856 | -
Hydrolysis of Glycyl-L-asparagine | Glycyl-L-asparagine + Water ⇌ L-asparagine + Glycine | cytoplasm | 3.4.11.23 | Paeniclostridium_sordellii_AM370__.RAST.CDS.80 or Paeniclostridium_sordellii_AM370__.RAST.CDS.1219 or Paeniclostridium_sordellii_AM370__.RAST.CDS.2812 or Paeniclostridium_sordellii_AM370__.RAST.CDS.2136 or Paeniclostridium_sordellii_AM370__.RAST.CDS.672 or Paeniclostridium_sordellii_AM370__.RAST.CDS.3099 or Paeniclostridium_sordellii_AM370__.RAST.CDS.1856 | -
Hydrolysis of Glycyl-L-aspartate | Glycyl-L-aspartate + Water ⇌ L-aspartate + Glycine | cytoplasm | 3.4.11.23 | Paeniclostridium_sordellii_AM370__.RAST.CDS.1219 or Paeniclostridium_sordellii_AM370__.RAST.CDS.80 or Paeniclostridium_sordellii_AM370__.RAST.CDS.2136 or Paeniclostridium_sordellii_AM370__.RAST.CDS.672 or Paeniclostridium_sordellii_AM370__.RAST.CDS.2812 or Paeniclostridium_sordellii_AM370__.RAST.CDS.3099 or Paeniclostridium_sordellii_AM370__.RAST.CDS.1856 | -
Hydrolysis of Glycyl-L-glutamine | Glycyl-L-glutamine + Water ⇌ L-glutamine + Glycine | cytoplasm | 3.4.11.23 | Paeniclostridium_sordellii_AM370__.RAST.CDS.80 or Paeniclostridium_sordellii_AM370__.RAST.CDS.1219 or Paeniclostridium_sordellii_AM370__.RAST.CDS.2812 or Paeniclostridium_sordellii_AM370__.RAST.CDS.2136 or Paeniclostridium_sordellii_AM370__.RAST.CDS.672 or Paeniclostridium_sordellii_AM370__.RAST.CDS.3099 or Paeniclostridium_sordellii_AM370__.RAST.CDS.1856 | -
Hydrolysis of Glycyl-L-glutamate | Glycyl-L-glutamate + Water ⇌ L-glutamate + Glycine | cytoplasm | 3.4.11.23 | Paeniclostridium_sordellii_AM370__.RAST.CDS.1219 or Paeniclostridium_sordellii_AM370__.RAST.CDS.80 or Paeniclostridium_sordellii_AM370__.RAST.CDS.2812 or Paeniclostridium_sordellii_AM370__.RAST.CDS.672 or Paeniclostridium_sordellii_AM370__.RAST.CDS.2136 or Paeniclostridium_sordellii_AM370__.RAST.CDS.3099 or Paeniclostridium_sordellii_AM370__.RAST.CDS.1856 | -
Hydrolysis of Glycylleucine | Glycylleucine + Water ⇌ Glycine + L-leucine | cytoplasm | 3.4.11.2 | Paeniclostridium_sordellii_AM370__.RAST.CDS.1219 or Paeniclostridium_sordellii_AM370__.RAST.CDS.80 or Paeniclostridium_sordellii_AM370__.RAST.CDS.672 or Paeniclostridium_sordellii_AM370__.RAST.CDS.2136 or Paeniclostridium_sordellii_AM370__.RAST.CDS.2812 or Paeniclostridium_sordellii_AM370__.RAST.CDS.3099 or Paeniclostridium_sordellii_AM370__.RAST.CDS.1856 | -
Hydrolysis of Glycylphenylalanine | Glycylphenylalanine + Water ⇌ Glycine + L-phenylalanine | cytoplasm | 3.4.11.2 | Paeniclostridium_sordellii_AM370__.RAST.CDS.80 or Paeniclostridium_sordellii_AM370__.RAST.CDS.1219 or Paeniclostridium_sordellii_AM370__.RAST.CDS.672 or Paeniclostridium_sordellii_AM370__.RAST.CDS.2136 or Paeniclostridium_sordellii_AM370__.RAST.CDS.2812 or Paeniclostridium_sordellii_AM370__.RAST.CDS.3099 or Paeniclostridium_sordellii_AM370__.RAST.CDS.1856 | -
Hydrolysis of Prolylglycine | Glycylproline + Water ⇌ Glycine + L-proline | cytoplasm | 3.4.13.18 | Paeniclostridium_sordellii_AM370__.RAST.CDS.1219 or Paeniclostridium_sordellii_AM370__.RAST.CDS.80 or Paeniclostridium_sordellii_AM370__.RAST.CDS.2812 or Paeniclostridium_sordellii_AM370__.RAST.CDS.672 or Paeniclostridium_sordellii_AM370__.RAST.CDS.2136 or Paeniclostridium_sordellii_AM370__.RAST.CDS.3099 or Paeniclostridium_sordellii_AM370__.RAST.CDS.1856 | -
Hydrolysis of Glycyl-L-tyrosine | Glycyl-L-tyrosine + Water ⇌ Glycine + L-tyrosine | cytoplasm | 3.4.11.23 | Paeniclostridium_sordellii_AM370__.RAST.CDS.1219 or Paeniclostridium_sordellii_AM370__.RAST.CDS.80 or Paeniclostridium_sordellii_AM370__.RAST.CDS.2812 or Paeniclostridium_sordellii_AM370__.RAST.CDS.2136 or Paeniclostridium_sordellii_AM370__.RAST.CDS.672 or Paeniclostridium_sordellii_AM370__.RAST.CDS.3099 or Paeniclostridium_sordellii_AM370__.RAST.CDS.1856 | -
Gly-Cys aminopeptidase | Gly-Cys + Water → L-cysteine + Glycine | cytoplasm | - | Paeniclostridium_sordellii_AM370__.RAST.CDS.80 or Paeniclostridium_sordellii_AM370__.RAST.CDS.1219 or Paeniclostridium_sordellii_AM370__.RAST.CDS.2812 or Paeniclostridium_sordellii_AM370__.RAST.CDS.672 or Paeniclostridium_sordellii_AM370__.RAST.CDS.2136 or Paeniclostridium_sordellii_AM370__.RAST.CDS.3099 or Paeniclostridium_sordellii_AM370__.RAST.CDS.1856 | -

Subsystem: Peptide metabolism